Organism: Micromonospora chokoriensis. Proteins placed by automatic annotation (unreviewed entries).

Sub-pathway: D-xylulose 5-phosphate from L-arabinose (bacterial route)
Step 1 of 3: L-arabinose isomerase (EC 5.3.1.4). Genes: araA (GA0070612_5635, A0A1C4Z1J2)
  beta-L-arabinopyranose = L-ribulose [RHEA:14821]
Step 2 of 3: ribulokinase (EC 2.7.1.16). Genes: araB (GA0070612_5641, A0A1C4Z1P4)
  D-ribulose + ATP = D-ribulose 5-phosphate + ADP + H(+) [RHEA:17601]
  L-ribulose + ATP = L-ribulose 5-phosphate + ADP + H(+) [RHEA:22072]

Pathway: L-arabinose degradation via L-ribulose (carbohydrate degradation) in Micromonospora chokoriensis.
